EMBL GEMs Micromonospora inositola DSM 43819: Fatty Acid Degradation
Organism: Micromonospora inositola DSM 43819
3 reactions and 7 genes.
The model file names no subsystems; reactions are grouped by the subsystem or pathway that their identifiers have in BiGG, VMH, KEGG or MetaCyc, so a group may be only a fragment of its pathway.

- Crotonoyl-CoA + H+ + NADH => Butanoyl-CoA + NAD+ in the cytosol. Acyl-CoA dehydrogenase (butanoyl-CoA) (EC 1.3.99.2), encoded by WP_089011102.1 or WP_089011873.1 or WP_089012184.1 or WP_089014584.1.
- H+ + Trans-Hex-2-enoyl-CoA + NADH => Hexanoyl-CoA (n-C6:0CoA) + NAD+ in the cytosol. Acyl-CoA dehydrogenase (hexanoyl-CoA) (EC 1.3.1.44), encoded by WP_089011102.1 or WP_089014584.1.
- ATP + CoA + Tetradecanoate (n-C14:0) => AMP + Diphosphate + Tetradecanoyl-CoA (n-C14:0CoA) in the cytosol. Fatty acid  CoA ligase  tetradecanoate, encoded by WP_089011773.1 or WP_089012350.1 or WP_089014330.1.

Genes: WP_089011102.1, WP_089011873.1, WP_089012184.1, WP_089014584.1, WP_089011773.1, WP_089012350.1, WP_089014330.1